Glycerophospholipid metabolism - Hominenteromicrobium mulieris
KEGG pathway hmb00564
Organism: Hominenteromicrobium mulieris (Prokaryotes > Bacteria > Clostridia > Hominenteromicrobium)
Projected from a reference pathway through KEGG orthologs, so not all of it need apply to this organism.
Only part of this genome's gene assignments is listed here.
Class: Metabolism > Lipid metabolism

## Reactions
- sn-Glycerol 3-phosphate => CDP-glycerol. CTP + sn-Glycerol 3-phosphate <=> Diphosphate + CDP-glycerol (R00856, EC 2.7.7.39). Catalysed by glycerol-3-phosphate cytidylyltransferase: tagD (ACI0CA_11720).
- CDP-diacylglycerol => Phosphatidylglycerophosphate. CDP-diacylglycerol + sn-Glycerol 3-phosphate <=> CMP + Phosphatidylglycerophosphate (R01801, EC 2.7.8.5). Catalysed by CDP-diacylglycerol---glycerol-3-phosphate 3-phosphatidyltransferase: pgsA (ACI0CA_15305).
